# Carbapenem biosynthesis - Rhizobium indigoferae
KEGG pathway rif00332
Organism: Rhizobium indigoferae (Prokaryotes > Bacteria > Alphaproteobacteria > Rhizobium)
Projected from a reference pathway through KEGG orthologs, so not all of it need apply to this organism.
Only part of this genome's gene assignments is listed here.
Class: Metabolism > Biosynthesis of other secondary metabolites

Carbapenems are broad-spectrum beta-lactam antibiotics, which are often considered as the antibiotics of last resort. A naturally occurring carbapenem, thienamycin, was first discovered in Streptomyces cattleya. This diagram shows how a simple carbapenem, carbapenem-3-carboxylate, is synthesized from malonyl-CoA and pyrroline-5-carboxylate. For structurally complex carbapenems, such as thienamycin, olivanic acid, epi-thienamycin and carbapenems of the OA-6129 group, uncertainty remains about the mechanism and timing for the inversion of the C-5 carbapenam bridgehead, the desaturation of the C-2/C-3 bond and the attachment of the C-2 and C-6 side chains.

## Reactions
L-Glutamate => L-Glutamyl 5-phosphate. ATP + L-Glutamate <=> ADP + L-Glutamyl 5-phosphate (R00239, EC 2.7.2.11). Catalysed by glutamate 5-kinase: proB (U5G49_004322).
L-Glutamyl 5-phosphate => L-Glutamate 5-semialdehyde. L-Glutamate 5-semialdehyde + Orthophosphate + NADP+ <=> L-Glutamyl 5-phosphate + NADPH + H+ (R03313, EC 1.2.1.41). Catalysed by glutamate-5-semialdehyde dehydrogenase: U5G49_004323.
